Organism: Solanum pennellii
Source: SpennelliiCyc enzyme list, placed on PMN pathways by enzyme name (computationally predicted pathway/genome database)

Reaction steps:
1. L-tryptophan + H+ => tryptamine + CO2 (EC 4.1.1.28, 4.1.1.105)
   enzyme: L-tryptophan decarboxylase, encoded by Sopen07g028220, Sopen07g028770
2. tryptamine + H2O + dioxygen => ammonium + (indol-3-yl)acetaldehyde + hydrogen peroxide (EC 1.4.3.4)
   no enzyme is linked to this step in the database
3. (indol-3-yl)acetaldehyde + dioxygen + H2O => H+ + (indol-3-yl)acetate + hydrogen peroxide (EC 1.2.3.7)
   no enzyme is linked to this step in the database

Genes (2): Sopen07g028220, Sopen07g028770

The pathway described above is: L-tryptophan degradation VI (via tryptamine)

Identifier: PWY-3181
Pathway class: Alkaloid Biosynthesis; Nitrogen-Containing Secondary Compound Biosynthesis; L-tryptophan Degradation
Linked pathways: tryptamine -> tryptamine + secologanin <=> 3-α(S)-strictosidine + H2O
Evidence in the reference record: experimental
References: PMID 4036551

Summary (from the reference record of this pathway):
Tryptamine is an important molecule in eukaryotes. In mammals, tryptamine is an endogenous neuroactive metabolite of tryptophan, with behavioral, physiological and pharmacological effects [PMID 8098507]. In plants, tryptamine is a merging point of primary and secondary metabolism. Tryptamine, which is derived from tryptophan by the action of tryptophan decarboxylase, provides the indole unit of monoterpenoid-indole and derived alkaloids, many of which are psychoactive [PMID 8868227, 9490777]. Tryptophan decarboxylase has been cloned from Catharanthus roseus, and overexpressed in Nicotiana tabacum; it resulted in high tryptamine levels, and resistance to whitefly [PMID 12228625]. The pathway is widely spread in plants and fungi [PMID 8868227], but little information is available about tryptamine in bacterial metabolism. Mitoma and Udenfriend [PMID 14423022] have demonstrated that strains of Streptococcus faecalis possess tryptophan decarboxylase activity, transforming tryptophan to tryptamine. However, since their enzyme preparation also had tyrosine and phenylalanine decarboxylase activity, and taking into account the very high Km that enzyme had for tryptophan (13 mM), they were not sure whether tryptophan decarboxylation in that organism was a result of a distinct enzyme or an activity of aromatic L-amino acid decarboxylase (EC 4.1.1.28). Perley and Stowe [PMID 4960870] demonstrated production of tryptamine from tryptophan by Bacillus cereus strain KVT. The enzyme required pyridoxal phosphate as a cofactor, and had an optimum pH of 8.0. Buki et al [PMID 4036551] isolated and partially purified a tryptophan decarboxylase from another Bacillus strain. Nakazawa et al detected an aromatic L-amino acid decarboxylase in several bacterial species, which was highly active against tryptophan, forming tryptamine [PMID 4441405]. The highest activity was detected in several Micrococcus species. The carboxylase was produced constitutively, but was repressed by high concentrations of tryptamine. It has been suggested that the soil bacterium Azospirillum brasilense, which lives in association with the roots of grasses and cereals, possesses a pathway for the production of IAA from tryptophan via tryptamine [PMID 11129057]. The organism was able to convert tryptamine, which was added to the growth medium, to IAA, but no enzyme has been identified.
